# Coenzyme metabolism > tetrapyrrol biosynthesis > 5-aminolevulinic acid formation > glutamyl-tRNA synthetase (GluRS)

Organism: Acer truncatum
Source: MapMan bin assignment (PLAZA 5.0)

Genes assigned to this bin (2):
- Atru.BG.54.p
- Atru.chr5.3580

Identifier: 7.12.1.1
Parent bin: Coenzyme metabolism > tetrapyrrol biosynthesis > 5-aminolevulinic acid formation
